Target: Lage3
Organism: Mus musculus (translated from human by orthology)
Identifier: Q9CR70
Protein name: EKC/KEOPS complex subunit Lage3

Regulation collected from pathway and interaction resources:
1. Binding partners, no direction known: Gm20604 [HINT, HuRI, IntAct; PMID 31481669, 33961781, 32296183]; Gm28051 [HINT, HuRI, IntAct; PMID 31481669, 33961781, 32296183]; Gon7 [HINT, HuRI, IntAct; PMID 31481669, 33961781, 32296183]; Krt40 [HuRI, IntAct; PMID 25416956, 32296183]; Osgep [HINT, HuRI, IntAct, SPIKE; PMID 17353931, 31481669, 33961781, 32296183, 17145710]; Pop7 [HINT, HuRI, IntAct; PMID 33961781, 32296183]; Psmb9 [HuRI, IntAct; PMID 32296183]